Riboflavin biosynthesis in Candidatus Mesenet longicola

Class: Cofactor biosynthesis. Proteins placed by automatic annotation (unreviewed entries).

Sub-pathway: 2-hydroxy-3-oxobutyl phosphate from D-ribulose 5-phosphate
Step 1 of 1: 3,4-dihydroxy-2-butanone-4-phosphate synthase (EC 4.1.99.12). Genes: sL5_01720 (A0A8J3MLQ6)
  D-ribulose 5-phosphate = (2S)-2-hydroxy-3-oxobutyl phosphate + formate + H(+) [RHEA:18457]

Sub-pathway: 5-amino-6-(D-ribitylamino)uracil from GTP
Step 1 of 4: GTP cyclohydrolase II (EC 3.5.4.25). Genes: sL5_03250 (A0A8J3HU88)
  GTP + 4 H2O = 2,5-diamino-6-hydroxy-4-(5-phosphoribosylamino)-pyrimidine + formate + 2 phosphate + 3 H(+) [RHEA:23704]
Step 2 of 4: diaminohydroxyphosphoribosylaminopyrimidine deaminase (EC 3.5.4.26); 5-amino-6-(5-phosphoribosylamino)uracil reductase (EC 1.1.1.193). Genes: sL5_06240 (A0A8J3HPU4)
  2,5-diamino-6-hydroxy-4-(5-phosphoribosylamino)-pyrimidine + H2O + H(+) = 5-amino-6-(5-phospho-D-ribosylamino)uracil + NH4(+) [RHEA:21868]
  5-amino-6-(5-phospho-D-ribitylamino)uracil + NADP(+) = 5-amino-6-(5-phospho-D-ribosylamino)uracil + NADPH + H(+) [RHEA:17845]

Sub-pathway: riboflavin from 2-hydroxy-3-oxobutyl phosphate and 5-amino-6-(D-ribitylamino)uracil
Step 1 of 2: 6,7-dimethyl-8-ribityllumazine synthase (EC 2.5.1.78). Genes: ribH (sL5_09420, A0A8J3HQ16)
  (2S)-2-hydroxy-3-oxobutyl phosphate + 5-amino-6-(D-ribitylamino)uracil = 6,7-dimethyl-8-(1-D-ribityl)lumazine + phosphate + 2 H2O + H(+) [RHEA:26152]
